Glycerophospholipid metabolism - Melaminivora jejuensis
KEGG pathway mje00564
Organism: Melaminivora jejuensis (Prokaryotes > Bacteria > Betaproteobacteria > Melaminivora)
Derived from the reference map by orthology, which does not show that the pathway is active here.
Class: Metabolism > Lipid metabolism

Phosphatidylethanolamine (PE) biosynthesis, PA => PS => PE (module M00093, complete in this genome):
(1) Phosphatidate => CDP-diacylglycerol. CTP + Phosphatidate <=> Diphosphate + CDP-diacylglycerol (R01799, EC 2.7.7.41). Catalysed by phosphatidate cytidylyltransferase: LVC68_07995.
(2) CDP-diacylglycerol => Phosphatidylserine. CDP-diacylglycerol + L-Serine <=> CMP + Phosphatidylserine (R01800, EC 2.7.8.8). Catalysed by CDP-diacylglycerol---serine O-phosphatidyltransferase: pssA (LVC68_07145), pssA (LVC68_16685).
(3) Phosphatidylserine => Phosphatidylethanolamine. Phosphatidylserine <=> Phosphatidylethanolamine + CO2 (R02055, EC 4.1.1.65). Catalysed by phosphatidylserine decarboxylase: asd (LVC68_10525).

Further reactions:
* 1,2-Diacyl-sn-glycerol => Phosphatidate. ATP + 1,2-Diacyl-sn-glycerol <=> ADP + Phosphatidate (R02240, EC 2.7.1.107). Catalysed by diacylglycerol kinase (ATP): LVC68_07105.
* Phosphatidylcholine => 1-Acyl-sn-glycero-3-phosphocholine. Phosphatidylcholine + H2O <=> 1-Acyl-sn-glycero-3-phosphocholine + Fatty acid (R01315, EC 3.1.1.4). Catalysed by phospholipase A1/A2: LVC68_15255.
* Phosphatidylcholine => 2-Acyl-sn-glycero-3-phosphocholine. Phosphatidylcholine + H2O <=> 2-Acyl-sn-glycero-3-phosphocholine + Fatty acid (R01316, EC 3.1.1.32). Catalysed by phospholipase A1/A2: LVC68_15255.
* sn-Glycero-3-phosphocholine => sn-Glycerol 3-phosphate + Choline. sn-Glycero-3-phosphocholine + H2O <=> Choline + sn-Glycerol 3-phosphate (R01030, EC 3.1.4.46). Catalysed by glycerophosphoryl diester phosphodiesterase: ugpQ (LVC68_13070).
* sn-Glycerol 3-phosphate <=> Glycerone phosphate. sn-Glycerol 3-phosphate + NAD+ <=> Glycerone phosphate + NADH + H+ (R00842, EC 1.1.1.94). Catalysed by glycerol-3-phosphate dehydrogenase (NAD(P)+): LVC68_03665.
* 1-Acyl-sn-glycerol 3-phosphate => Phosphatidate. Phosphatidate + CoA <=> 1-Acyl-sn-glycerol 3-phosphate + Acyl-CoA (R02241, EC 2.3.1.51). Catalysed by 1-acyl-sn-glycerol-3-phosphate acyltransferase: LVC68_14560.
* sn-Glycerol 3-phosphate <=> Glycerone phosphate. sn-Glycerol 3-phosphate + NADP+ <=> Glycerone phosphate + NADPH + H+ (R00844, EC 1.1.1.94). Catalysed by glycerol-3-phosphate dehydrogenase (NAD(P)+): LVC68_03665.
* sn-Glycerol 3-phosphate <=> Glycerone phosphate. sn-Glycerol 3-phosphate + FAD <=> Glycerone phosphate + FADH2 (R00848, EC 1.1.5.3). Catalysed by glycerol-3-phosphate dehydrogenase: LVC68_01840.
* sn-Glycerol 3-phosphate => 1-Acyl-sn-glycerol 3-phosphate. Acyl phosphate + sn-Glycerol 3-phosphate <=> 1-Acyl-sn-glycerol 3-phosphate + Orthophosphate (R12241, EC 2.3.1.275). Catalysed by acyl phosphate:glycerol-3-phosphate acyltransferase: plsY (LVC68_08185).
* Phosphatidylserine => 2-Acyl-sn-glycero-3-phosphoserine. Phosphatidylserine + H2O <=> 2-Acyl-sn-glycero-3-phosphoserine + Fatty acid (R04034, EC 3.1.1.32). Catalysed by phospholipase A1/A2: LVC68_15255.
* Phosphatidylethanolamine => 1-Acyl-sn-glycero-3-phosphoethanolamine. Phosphatidylethanolamine + H2O <=> 1-Acyl-sn-glycero-3-phosphoethanolamine + Fatty acid (R02053, EC 3.1.1.4). Catalysed by phospholipase A1/A2: LVC68_15255.
* sn-Glycero-3-phosphoethanolamine => Ethanolamine + sn-Glycerol 3-phosphate. sn-Glycero-3-phosphoethanolamine + H2O <=> Ethanolamine + sn-Glycerol 3-phosphate (R01470, EC 3.1.4.46). Catalysed by glycerophosphoryl diester phosphodiesterase: ugpQ.
* Phosphatidylethanolamine => 2-Acyl-sn-glycero-3-phosphoethanolamine. Phosphatidylethanolamine + H2O <=> 2-Acyl-sn-glycero-3-phosphoethanolamine + Fatty acid (R02054, EC 3.1.1.32). Catalysed by phospholipase A1/A2: LVC68_15255.
* CDP-diacylglycerol => Phosphatidylglycerophosphate. CDP-diacylglycerol + sn-Glycerol 3-phosphate <=> CMP + Phosphatidylglycerophosphate (R01801, EC 2.7.8.5). Catalysed by CDP-diacylglycerol---glycerol-3-phosphate 3-phosphatidyltransferase: pgsA (LVC68_07455).
* Phosphatidylglycerophosphate => Phosphatidylglycerol. Phosphatidylglycerophosphate + H2O <=> Phosphatidylglycerol + Orthophosphate (R02029, EC 3.1.3.27). Catalysed by phosphatidylglycerophosphatase A: LVC68_01680.
* CDP-diacylglycerol + Phosphatidylglycerol => Cardiolipin. Phosphatidylglycerol + CDP-diacylglycerol <=> Cardiolipin + CMP (R02030, EC 2.7.8.41). Catalysed by cardiolipin synthase (CMP-forming): pgsA.
* Phosphatidylglycerol => Cardiolipin. 2 Phosphatidylglycerol <=> Cardiolipin + Glycerol (R07390, EC 2.7.8.-). Catalysed by cardiolipin synthase A/B: clsB (LVC68_02925), LVC68_03405, clsB (LVC68_04245).
* Phosphatidylglycerol => Cardiolipin. Phosphatidylglycerol + Phosphatidylethanolamine <=> Cardiolipin + Ethanolamine (R11062, EC 2.7.8.-). Catalysed by cardiolipin synthase C: LVC68_11420.

Modules complete in this genome:
* Phosphatidylethanolamine (PE) biosynthesis, PA => PS => PE (M00093)
